UDP-N-acetyl-alpha-D-glucosamine biosynthesis in Brevibacterium picturae

Class: Nucleotide-sugar biosynthesis. Proteins placed by automatic annotation (unreviewed entries).

Sub-pathway: UDP-N-acetyl-alpha-D-glucosamine from N-acetyl-alpha-D-glucosamine 1-phosphate
Step 1 of 1: UDP-N-acetylglucosamine diphosphorylase (EC 2.7.7.23); glucosamine-1-phosphate N-acetyltransferase (EC 2.3.1.157). Genes: glmU (SAMN04489751_0516, A0A1H1M3H6)
  N-acetyl-alpha-D-glucosamine 1-phosphate + UTP + H(+) = UDP-N-acetyl-alpha-D-glucosamine + diphosphate [RHEA:13509]
  alpha-D-glucosamine 1-phosphate + acetyl-CoA = N-acetyl-alpha-D-glucosamine 1-phosphate + CoA + H(+) [RHEA:13725]
